Pathway: ABC transporters - Tomitella fengzijianii
KEGG pathway toy02010
Organism: Tomitella fengzijianii (Prokaryotes > Bacteria > Actinomycetota > Tomitella)
The steps and any description are KEGG's general ones. This genome's genes are matched to them by orthology.
Class: Environmental Information Processing > Membrane transport

Interactions and regulation (reference wiring, genes placed by orthology)
Key: -> activation, -| inhibition, => induced expression, =| repressed expression, --- binding, -+- dissociation, ..> indirect effect, -/- lost interaction, ... state change.
Orthophosphate is linked to the complex of FO059_05340 [pstB] + pstA + pstC + pstS (relation type not given)
Orthophosphoric monoester is linked to the complex of phnC + phnE + FO059_01290 [phnD] (relation type not given)
Lipopolysaccharide is linked to the complex of FO059_02260 [wzt] + FO059_02265 [wzm] (relation type not given)
Hemine is linked to the complex of FO059_13215 [hrtA] + FO059_13220 [hrtB] (relation type not given)
Thiamine is linked to the complex of FO059_07580 [thiQ] + FO059_07575 [thiP] + FO059_07570 [thiB] (relation type not given)
Molybdate is linked to the complex of FO059_06025 [modC] + modB + modA (relation type not given)
L-Glutamate is linked to the complex of FO059_10280 [gluA] + FO059_10295 [gluD] + FO059_10290 [gluC] + FO059_10285 [gluB] (relation type not given)
Maltose/Maltodextrin is linked to ugpC (relation type not given)
Betaine/Choline/L-Proline is linked to the complex of FO059_12995 [proW]/FO059_13005 [proW] + FO059_13000 [proX] (relation type not given)
Betaine/Choline/L-Proline is linked to the complex of FO059_12105 [opuA] + FO059_12100 [opuBD]/FO059_12110 [opuBD] + FO059_07790 [opuC]/FO059_12115 [opuC] (relation type not given)
Galactose oligosaccharide/Cyclomaltodextrin/Maltodextrin is linked to ugpC (relation type not given)
Melibiose/Raffinose/Isomaltotriose is linked to ugpC (relation type not given)
Mannitol/D-Sorbitol is linked to ugpC (relation type not given)
Sucrose/Maltose/alpha,alpha-Trehalose is linked to ugpC (relation type not given)
alpha,alpha-Trehalose/Maltose is linked to the complex of FO059_17730 [thuG] + FO059_17735 [thuF] + FO059_17740 [thuE] (relation type not given)
Cellobiose is linked to ugpC (relation type not given)
alpha-1,5-L-Arabinobiose/alpha-1,5-L-Arabinotriose/alpha-1,5-L-Arabinotetraose is linked to ugpC (relation type not given)
Chitobiose is linked to ugpC (relation type not given)
Phospholipid is linked to the complex of FO059_03360 [mlaF] + FO059_03365 [mlaE] group (FO059_03365 [mlaE], FO059_03370 [mlaE], FO059_03710 [mlaE], FO059_03715 [mlaE], FO059_05065 [mlaE], FO059_05070 [mlaE], FO059_16620 [mlaE], FO059_16625 [mlaE]) + FO059_00140 [mlaD] group (FO059_00140 [mlaD], FO059_03375 [mlaD], FO059_03380 [mlaD], FO059_03385 [mlaD], FO059_03390 [mlaD], FO059_03395 [mlaD], FO059_03400 [mlaD], FO059_03720 [mlaD], FO059_03725 [mlaD], FO059_03730 [mlaD], FO059_03735 [mlaD], FO059_03740 [mlaD], FO059_03745 [mlaD], FO059_05075 [mlaD], FO059_05080 [mlaD], FO059_05085 [mlaD], FO059_05090 [mlaD], FO059_05095 [mlaD], FO059_05100 [mlaD], FO059_16630 [mlaD], FO059_16635 [mlaD], FO059_16640 [mlaD], FO059_16645 [mlaD], FO059_16650 [mlaD], FO059_16655 [mlaD]) (relation type not given)
Coelichelin/Fe-enterobactin is linked to the complex of FO059_15140 [fagD]/FO059_15310 [fagD] + FO059_15135 [fepD] + FO059_15125 [fepC] + FO059_15130 [fepG] (relation type not given)
D-Glucose/D-Mannose is linked to ugpC (relation type not given)
AI-2/D-Ribose/D-Xylose is linked to FO059_10200 [rbsA] (relation type not given)
Biotin is linked to the complex of FO059_10330 [bioN] + FO059_10325 [bioM] + FO059_10320 [bioY] (relation type not given)
Biotin is linked to FO059_10320 [bioY] (relation type not given)

Genes
FO059_12750: extracellular solute-binding protein [K23163]
modA (FO059_05190): molybdate ABC transporter substrate-binding protein [K02020]
modB (FO059_06020): molybdate ABC transporter permease subunit [K02018]
FO059_06025: ATP-binding cassette domain-containing protein [K02017; EC 7.3.2.5]
FO059_07570: thiamine ABC transporter substrate-binding protein [K02064]
FO059_07575: iron ABC transporter permease [K02063]
FO059_07580: ATP-binding cassette domain-containing protein [K02062; EC 7.6.2.15]
FO059_12995: glycine betaine ABC transporter substrate-binding protein [K02001]
FO059_13000: glycine betaine ABC transporter substrate-binding protein [K02002]
FO059_13005: proline/glycine betaine ABC transporter permease [K02001]
FO059_07790: hypothetical protein [K05845]
FO059_12115: glycine betaine ABC transporter substrate-binding protein [K05845]
FO059_12100: ABC transporter permease [K05846]
FO059_12110: ABC transporter permease [K05846]
FO059_12105: ATP-binding cassette domain-containing protein [K05847; EC 7.6.2.9]
ugpC (FO059_17745): sn-glycerol-3-phosphate ABC transporter ATP-binding protein UgpC [K10112; EC 7.5.2.-]
FO059_17740: ABC transporter substrate-binding protein [K10236]
FO059_17735: sugar ABC transporter permease [K10237]
FO059_17730: carbohydrate ABC transporter permease [K10238]
FO059_00140: MCE family protein [K02067]
FO059_03375: MCE family protein [K02067]
FO059_03380: MCE family protein [K02067]
FO059_03385: MCE family protein [K02067]
FO059_03390: MCE family protein [K02067]
FO059_03395: MCE family protein [K02067]
FO059_03400: MCE family protein [K02067]
FO059_03720: MCE family protein [K02067]
FO059_03725: MCE family protein [K02067]
FO059_03730: MCE family protein [K02067]
FO059_03735: MCE family protein [K02067]
FO059_03740: MCE family protein [K02067]
FO059_03745: MCE family protein [K02067]
FO059_05075: MCE family protein [K02067]
FO059_05080: MCE family protein [K02067]
FO059_05085: MCE family protein [K02067]
FO059_05090: MCE family protein [K02067]
FO059_05095: MCE family protein [K02067]
FO059_05100: MCE family protein [K02067]
FO059_16630: MCE family protein [K02067]
FO059_16635: MCE family protein [K02067]
FO059_16640: MCE family protein [K02067]
FO059_16645: MCE family protein [K02067]
FO059_16650: MCE family protein [K02067]
FO059_16655: MCE family protein [K02067]
FO059_03365: ABC transporter permease [K02066]
FO059_03370: ABC transporter permease [K02066]
FO059_03710: ABC transporter permease [K02066]
FO059_03715: ABC transporter permease [K02066]
FO059_05065: ABC transporter permease [K02066]
FO059_05070: ABC transporter permease [K02066]
FO059_16620: ABC transporter permease [K02066]
FO059_16625: ABC transporter permease [K02066]
FO059_03360: ABC transporter ATP-binding protein [K02065]
FO059_10200: sugar ABC transporter ATP-binding protein [K10441; EC 7.5.2.7]
pstS (FO059_05325): phosphate ABC transporter substrate-binding protein PstS [K02040]
pstC (FO059_05330): phosphate ABC transporter permease subunit PstC [K02037]
pstA (FO059_05335): phosphate ABC transporter permease PstA [K02038]
FO059_05340: phosphate ABC transporter ATP-binding protein [K02036; EC 7.3.2.1]
FO059_01290: phosphate/phosphite/phosphonate ABC transporter substrate-binding protein [K02044]
phnE (FO059_01300): phosphonate ABC transporter, permease protein PhnE [K02042]
phnC (FO059_01295): phosphonate ABC transporter ATP-binding protein [K02041; EC 7.3.2.2]
FO059_10285: glutamate ABC transporter substrate-binding protein [K10005]
FO059_10290: amino acid ABC transporter permease [K10006]
FO059_10295: amino acid ABC transporter permease [K10007]
FO059_10280: amino acid ABC transporter ATP-binding protein [K10008; EC 7.4.2.1]
FO059_15140: iron-siderophore ABC transporter substrate-binding protein [K25286]
FO059_15310: ABC transporter substrate-binding protein [K25286]
FO059_15135: iron ABC transporter permease [K23186]
FO059_15130: iron chelate uptake ABC transporter family permease subunit [K23187]
FO059_15125: ABC transporter ATP-binding protein [K23188; EC 7.2.2.17, 7.2.2.-]
FO059_10320: biotin transporter BioY [K03523]
FO059_10330: energy-coupling factor transporter transmembrane protein EcfT [K16783]
FO059_10325: ABC transporter ATP-binding protein [K16784; EC 7.6.2.-]
FO059_02265: ABC transporter permease [K09690]
FO059_02260: ABC transporter ATP-binding protein [K09691; EC 7.5.2.14]
FO059_13220: FtsX-like permease family protein [K09813]
FO059_13215: ABC transporter ATP-binding protein [K09814; EC 7.6.2.-]
FO059_13555: ABC transporter permease [K09811]
ftsE (FO059_13560): cell division ATP-binding protein FtsE [K09812]
FO059_08750: ABC transporter ATP-binding protein [K18887]
FO059_08745: ABC transporter ATP-binding protein [K18888]
FO059_08230: ABC-F family ATP-binding cassette domain-containing protein [K18230]
